MapMan bin: Chromatin organisation > nucleosome remodeling > ALC1 chromatin remodeling complex
Species: Salvia bowleyana
Database: MapMan bin assignment (PLAZA 5.0)
Identifier: 12.4.5
Parent bin: Chromatin organisation > nucleosome remodeling
Child terms with annotated genes: Chromatin organisation > nucleosome remodeling > ALC1 chromatin remodeling complex > ATPase component ALC1 (1)

Chromatin organisation > nucleosome remodeling > ALC1 chromatin remodeling complex > ATPase component ALC1 (1):
- SalBow5G1524
